GMP biosynthesis in Candidatus Filomicrobium marinum

Class: Purine metabolism. Proteins placed by automatic annotation (unreviewed entries).

Sub-pathway: GMP from XMP (L-Gln route)
Step 1 of 1: GMP synthase (glutamine-hydrolyzing) (EC 6.3.5.2). Genes: guaA (YBN1229_v1_4055, A0A0D6JLP9)
  XMP + L-glutamine + ATP + H2O = GMP + L-glutamate + AMP + diphosphate + 2 H(+) [RHEA:11680]
